Pathway: adenosine monophosphate-activated protein kinase (AMPK) signaling pathway
Species: Sus scrofa
Database: Rat Genome Database Pathway Ontology annotations
Description: AMPK senses changes in cellular energy as an ATP/AMP ratio. AMP binding allosterically activates AMPK; subsequent phosphorylation events lead to repression of energy consuming pathways. One target of AMPK is the mTOR signaling pathway. AMPK activates the inhibitory Tsc2 while inhibiting the mTorc1 complex.
Identifier: PW:0000542
Parent terms: is a signaling pathway involving second messengers; part of energy homeostasis pathway
Evidence codes: ISO sequence orthology

Genes annotated directly (23):
- CAB39 (calcium binding protein 39): ISO PMID:14511394; ISO PMID:15509864
- CALM1 (calmodulin 1): ISO PMID:16054095
- CALM2 (calmodulin 2): ISO PMID:16054095
- CALM3 (calmodulin 3): ISO PMID:16054095
- CAMKK1 (calcium/calmodulin dependent protein kinase kinase 1): ISO PMID:16054095
- CAMKK2 (calcium/calmodulin dependent protein kinase kinase 2): ISO PMID:16054095
- CPT1A (carnitine palmitoyltransferase 1A): ISO PMID:30868489
- PPM1E (protein phosphatase, Mg2+/Mn2+ dependent 1E): ISO PMID:20801214
- PPM1F (protein phosphatase, Mg2+/Mn2+ dependent 1F): ISO PMID:20801214
- PPP1CA (protein phosphatase 1 catalytic subunit alpha): ISO PMID:21782450
- PPP1CB (protein phosphatase 1 catalytic subunit beta): ISO PMID:21782450
- PPP1R3D (protein phosphatase 1 regulatory subunit 3D): ISO PMID:21782450
- PPP2CA (protein phosphatase 2 catalytic subunit alpha): ISO PMID:21782450
- PRKAA1 (protein kinase AMP-activated catalytic subunit alpha 1): ISO PMID:12829246; ISO PMID:14511394
- PRKAA2 (protein kinase AMP-activated catalytic subunit alpha 2): ISO PMID:12829246; ISO PMID:14511394
- PRKAB1 (protein kinase AMP-activated non-catalytic subunit beta 1): ISO PMID:12829246
- PRKAB2 (protein kinase AMP-activated non-catalytic subunit beta 2): ISO PMID:12829246
- PRKAG1 (protein kinase AMP-activated non-catalytic subunit gamma 1): ISO PMID:12829246; ISO PMID:14511394
- PRKAG2 (protein kinase AMP-activated non-catalytic subunit gamma 2): ISO PMID:12829246
- PRKAG3 (protein kinase AMP-activated non-catalytic subunit gamma 3): ISO PMID:12829246
- STK11 (serine/threonine kinase 11): ISO PMID:14511394; ISO PMID:15509864
- STRADA (STE20 related adaptor alpha): ISO PMID:14511394; ISO PMID:15509864
- TSC1 (TSC complex subunit 1): ISO PMID:31787541
